Proteasomal Pup-dependent pathway in Micromonospora nigra

Class: Protein degradation. Proteins placed by automatic annotation (unreviewed entries).

Other members. Genes: prcB (GA0070616_5379, A0A1C6T2I1), pup (GA0070616_5378, A0A1C6T2I2), prcA (GA0070616_5380, A0A1C6T2N4), pafA (GA0070616_5389, A0A1C6T3E6)
